Lysine metabolism in Dechloromonas denitrificans ATCC BAA 841
Subsystem of EMBL GEMs Dechloromonas denitrificans ATCC BAA 841, a genome-scale metabolic model of Dechloromonas denitrificans ATCC BAA 841. It holds 11 reactions and 4 genes.
The model file names no subsystems; reactions are grouped by the subsystem or pathway that their identifiers have in BiGG, VMH, KEGG or MetaCyc, so a group may be only a fragment of its pathway.

1. 2 aminoadipate transaminase, EC 2.6.1.39
   L-Glutamate + 2 Oxoadipate <-> 2-Oxoglutarate + L 2 Aminoadipate  (cytosol)

2. D Lysine2 oxoglutarate aminotransferase
   2-Oxoglutarate + D-Lysine <-> D-Glutamate + 6-Amino-2-oxohexanoate  (cytosol)

3. PPD2CSPp spontaneous cyclization reaction
   6-Amino-2-oxohexanoate <-> H2O + Delta1-Piperideine-2-carboxylate  (cytosol)

4. L PipecolateNADP 2 oxidoreductase, EC 1.5.1.21
   H+ + NADPH + Delta1-Piperideine-2-carboxylate -> NADP+ + L-Pipecolate  (cytosol)

5. L Pipecolateoxygen 1 6 oxidoreductase, EC 1.5.3.7
   O2 + L-Pipecolate -> H+ + Hydrogen peroxide + 2,3,4,5-Tetrahydropyridine-2-carboxylate  (cytosol)

6. AAPSAS, EC 1.2.1.31, 1.4.1.18
   H+ + H2O + 2,3,4,5-Tetrahydropyridine-2-carboxylate <-> L 2 Aminoadipate 6 semialdehyde  (cytosol)

7. L-aminoadipate-semialdehyde dehydrogenase (NADH), EC 1.2.1.31
   H2O + NAD+ + L 2 Aminoadipate 6 semialdehyde -> 2 H+ + NADH + L 2 Aminoadipate  (cytosol)
   Genes: WP_066882654.1

8. Lysine racemase, EC 5.1.1.9
   L-Lysine <-> D-Lysine  (cytosol)

9. 2 Oxoadipatelipoamde 2 oxidoreductase decarboxylating and acceptor succinylating, EC 1.2.4.2
   H+ + 2 Oxoadipate + Lipoamide -> CO2 + S-Glutaryldihydrolipoamide  (cytosol)
   Genes: WP_066882608.1

10. Glutaryl CoAdihydrolipoamide S succinyltransferase, EC 2.3.1.61
   CoA + S-Glutaryldihydrolipoamide -> Dihydrolipoamide + Glutaryl-CoA  (cytosol)
   Genes: WP_066882609.1

11. Glutaryl-CoA dehydrogenase (citosol), EC 1.3.99.7
   FAD + H+ + Glutaryl-CoA -> Crotonoyl-CoA + CO2 + FADH2  (cytosol)
   Genes: WP_066881031.1

Genes: WP_066882654.1, WP_066882609.1, WP_066881031.1, WP_066882608.1